GNB3: predicted functional interactions
Reactome functional interaction network. Organism: Homo sapiens.

GNB3 has a predicted functional interaction (classifier score) with GNA12 (0.93), GNB4 (0.89), GNGT1 (0.96), RASD2 (0.89).